Protein sumoylation in Muntiacus muntjak

Class: Protein modification. Proteins placed by automatic annotation (unreviewed entries).

Other members. Genes: FD754_018768 (A0A5N3UYB8), FD754_013630 (A0A5N3VIA2), FD754_014465 (A0A5N3VKH9), FD754_003036 (A0A5N3WB05), FD754_003594 (A0A5N3WF49), FD754_006130 (A0A5N3WKH1), FD754_005421 (A0A5N3WKM1)
